MapMan bin: Cell wall organisation > cell wall proteins > hydroxyproline-rich glycoprotein activities > extensin activities > extensin glycosylation
Species: Physcomitrium patens
Database: MapMan bin assignment (MapMan store resource 542)
Identifier: 21.4.1.3.3
Parent bin: Cell wall organisation > cell wall proteins > hydroxyproline-rich glycoprotein activities > extensin activities
Child terms with annotated genes: Cell wall organisation > cell wall proteins > hydroxyproline-rich glycoprotein activities > extensin activities > extensin glycosylation > serine alpha-1,3-galactosyltransferase (SGT1) (2); Cell wall organisation > cell wall proteins > hydroxyproline-rich glycoprotein activities > extensin activities > extensin glycosylation > hydroxyproline beta-1,4-arabinosyltransferase (HPAT) (2); Cell wall organisation > cell wall proteins > hydroxyproline-rich glycoprotein activities > extensin activities > extensin glycosylation > beta-1,2-arabinosyltransferase (RRA) (2); Cell wall organisation > cell wall proteins > hydroxyproline-rich glycoprotein activities > extensin activities > extensin glycosylation > beta-1,3-arabinofuranosyltransferase (XEG113) (1); Cell wall organisation > cell wall proteins > hydroxyproline-rich glycoprotein activities > extensin activities > extensin glycosylation > alpha-1,3-arabinofuranosyltransferase (ExAD) (1)

Cell wall organisation > cell wall proteins > hydroxyproline-rich glycoprotein activities > extensin activities > extensin glycosylation > serine alpha-1,3-galactosyltransferase (SGT1) (2):
- pp3c10_20040v3.1
- pp3c3_33250v3.1

Cell wall organisation > cell wall proteins > hydroxyproline-rich glycoprotein activities > extensin activities > extensin glycosylation > hydroxyproline beta-1,4-arabinosyltransferase (HPAT) (2):
pp3c10_16010v3.1, pp3c14_17200v3.1

Cell wall organisation > cell wall proteins > hydroxyproline-rich glycoprotein activities > extensin activities > extensin glycosylation > beta-1,2-arabinosyltransferase (RRA) (2):
pp3c12_4670v3.1, pp3c3_26530v3.1

Cell wall organisation > cell wall proteins > hydroxyproline-rich glycoprotein activities > extensin activities > extensin glycosylation > beta-1,3-arabinofuranosyltransferase (XEG113) (1):
- pp3c12_18450v3.1

Cell wall organisation > cell wall proteins > hydroxyproline-rich glycoprotein activities > extensin activities > extensin glycosylation > alpha-1,3-arabinofuranosyltransferase (ExAD) (1):
- pp3c4_26380v3.1
